EMBL GEMs Streptomyces virginiae NRRL ISP 5094: Transport, Inner Membrane
Organism: Streptomyces virginiae NRRL ISP 5094
138 reactions and 72 genes.
The model file names no subsystems; reactions are grouped by the subsystem or pathway that their identifiers have in BiGG, VMH, KEGG or MetaCyc, so a group may be only a fragment of its pathway.

reaction | equation | compartment | EC | gene rule | PMID
1,2 diacylglycerol transport via flipping (periplasm to cytoplasm, n-C12:0) | 1,2-Diacyl-sn-glycerol (didodecanoyl, n-C12:0) [periplasm] → 1,2-Diacyl-sn-glycerol (didodecanoyl, n-C12:0) [cytosol] | several | - | - | -
1,2 diacylglycerol transport via flipping (periplasm to cytoplasm, n-C14:0) | 1,2-Diacyl-sn-glycerol (ditetradecanoyl, n-C14:0) [periplasm] → 1,2-Diacyl-sn-glycerol (ditetradecanoyl, n-C14:0) [cytosol] | several | - | - | -
1,2 diacylglycerol transport via flipping (periplasm to cytoplasm, n-C14:1) | 1,2-Diacyl-sn-glycerol (ditetradec-7-enoyl, n-C14:1) [periplasm] → 1,2-Diacyl-sn-glycerol (ditetradec-7-enoyl, n-C14:1) [cytosol] | several | - | - | -
1,2 diacylglycerol transport via flipping (periplasm to cytoplasm, n-C16:1) | 1,2-Diacyl-sn-glycerol (dihexadec-9-enoyl, n-C16:1) [periplasm] → 1,2-Diacyl-sn-glycerol (dihexadec-9-enoyl, n-C16:1) [cytosol] | several | - | - | -
1,2 diacylglycerol transport via flipping (periplasm to cytoplasm, n-C18:0) | 1,2-Diacyl-sn-glycerol (dioctadecanoyl, n-C18:0) [periplasm] → 1,2-Diacyl-sn-glycerol (dioctadecanoyl, n-C18:0) [cytosol] | several | - | - | -
1,2 diacylglycerol transport via flipping (periplasm to cytoplasm, n-C18:1) | 1,2-Diacyl-sn-glycerol (dioctadec-11-enoyl, n-C18:1) [periplasm] → 1,2-Diacyl-sn-glycerol (dioctadec-11-enoyl, n-C18:1) [cytosol] | several | - | - | -
2-Acyl-sn-glycero-3-phosphoethanolamine (n-C12:0) transporter via facilitated diffusion (periplasm) | 2-Acyl-sn-glycero-3-phosphoethanolamine (n-C12:0) [periplasm] → 2-Acyl-sn-glycero-3-phosphoethanolamine (n-C12:0) [cytosol] | several | - | - | -
2-Acyl-sn-glycero-3-phosphoethanolamine (n-C14:0) transporter via facilitated diffusion (periplasm) | 2-Acyl-sn-glycero-3-phosphoethanolamine (n-C14:0) [periplasm] → 2-Acyl-sn-glycero-3-phosphoethanolamine (n-C14:0) [cytosol] | several | - | - | -
2-Acyl-sn-glycero-3-phosphoethanolamine (n-C14:1) transporter via facilitated diffusion (periplasm) | 2-Acyl-sn-glycero-3-phosphoethanolamine (n-C14:1) [periplasm] → 2-Acyl-sn-glycero-3-phosphoethanolamine (n-C14:1) [cytosol] | several | - | - | -
2-Acyl-sn-glycero-3-phosphoethanolamine (n-C16:0) transporter via facilitated diffusion (periplasm) | 2-Acyl-sn-glycero-3-phosphoethanolamine (n-C16:0) [periplasm] → 2-Acyl-sn-glycero-3-phosphoethanolamine (n-C16:0) [cytosol] | several | - | - | -
2-Acyl-sn-glycero-3-phosphoethanolamine (n-C16:1) transporter via facilitated diffusion (periplasm) | 2-Acyl-sn-glycero-3-phosphoethanolamine (n-C16:1) [periplasm] → 2-Acyl-sn-glycero-3-phosphoethanolamine (n-C16:1) [cytosol] | several | - | - | -
2-Acyl-sn-glycero-3-phosphoethanolamine (n-C18:0) transporter via facilitated diffusion (periplasm) | 2-Acyl-sn-glycero-3-phosphoethanolamine (n-C18:0) [periplasm] → 2-Acyl-sn-glycero-3-phosphoethanolamine (n-C18:0) [cytosol] | several | - | - | -
2-Acyl-sn-glycero-3-phosphoethanolamine (n-C18:1) transporter via facilitated diffusion (periplasm) | 2-Acyl-sn-glycero-3-phosphoethanolamine (n-C18:1) [periplasm] → 2-Acyl-sn-glycero-3-phosphoethanolamine (n-C18:1) [cytosol] | several | - | - | -
2-Acyl-sn-glycero-3-phosphoglycerol (n-C12:0) transporter via facilitated diffusion (periplasm) | 2-Acyl-sn-glycero-3-phosphoglycerol (n-C12:0) [periplasm] → 2-Acyl-sn-glycero-3-phosphoglycerol (n-C12:0) [cytosol] | several | - | - | -
2-Acyl-sn-glycero-3-phosphoglycerol (n-C14:0) transporter via facilitated diffusion (periplasm) | 2-Acyl-sn-glycero-3-phosphoglycerol (n-C14:0) [periplasm] → 2-Acyl-sn-glycero-3-phosphoglycerol (n-C14:0) [cytosol] | several | - | - | -
2-Acyl-sn-glycero-3-phosphoglycerol (n-C14:1) transporter via facilitated diffusion (periplasm) | 2-Acyl-sn-glycero-3-phosphoglycerol (n-C14:1) [periplasm] → 2-Acyl-sn-glycero-3-phosphoglycerol (n-C14:1) [cytosol] | several | - | - | -
2-Acyl-sn-glycero-3-phosphoglycerol (n-C16:0) transporter via facilitated diffusion (periplasm) | 2-Acyl-sn-glycero-3-phosphoglycerol (n-C16:0) [periplasm] → 2-Acyl-sn-glycero-3-phosphoglycerol (n-C16:0) [cytosol] | several | - | - | -
2-Acyl-sn-glycero-3-phosphoglycerol (n-C16:1) transporter via facilitated diffusion (periplasm) | 2-Acyl-sn-glycero-3-phosphoglycerol (n-C16:1) [periplasm] → 2-Acyl-sn-glycero-3-phosphoglycerol (n-C16:1) [cytosol] | several | - | - | -
2-Acyl-sn-glycero-3-phosphoglycerol (n-C18:0) transporter via facilitated diffusion (periplasm) | 2-Acyl-sn-glycero-3-phosphoglycerol (n-C18:0) [periplasm] → 2-Acyl-sn-glycero-3-phosphoglycerol (n-C18:0) [cytosol] | several | - | - | -
2-Acyl-sn-glycero-3-phosphoglycerol (n-C18:1) transporter via facilitated diffusion (periplasm) | 2-Acyl-sn-glycero-3-phosphoglycerol (n-C18:1) [periplasm] → 2-Acyl-sn-glycero-3-phosphoglycerol (n-C18:1) [cytosol] | several | - | - | -
4-hydroxybenzoaldehyde transport in via proton symport  (periplasm) | H+ [periplasm] + 4-Hydroxybenzaldehyde [periplasm] → H+ [cytosol] + 4-Hydroxybenzaldehyde [cytosol] | several | - | - | -
4 hydroxyphenylacetate transport in via proton symport periplasm | H+ [periplasm] + 4-Hydroxyphenylacetate [periplasm] → H+ [cytosol] + 4-Hydroxyphenylacetate [cytosol] | several | - | WP_030818842.1 | -
O-Acetyl-L-serine export via facilitated transport | O-Acetyl-L-serine [cytosol] → O-Acetyl-L-serine [periplasm] | several | - | WP_030894566.1 or WP_030899448.1 | -
Acetate reversible transport via proton symport (periplasm) | Acetate [periplasm] + H+ [periplasm] ⇌ Acetate [cytosol] + H+ [cytosol] | several | - | WP_030830374.1 | -
Na+/Acetate symport (periplasm) | Acetate [periplasm] + Sodium [periplasm] ⇌ Acetate [cytosol] + Sodium [cytosol] | several | - | WP_030830374.1 | -
Adenine transport via proton symport (reversible) (periplasm) | Adenine [periplasm] + H+ [periplasm] ⇌ Adenine [cytosol] + H+ [cytosol] | several | - | WP_030902050.1 | -
Adenosine transport in via proton symport (periplasm) | Adenosine [periplasm] + H+ [periplasm] ⇌ Adenosine [cytosol] + H+ [cytosol] | several | - | - | -
2-oxoglutarate reversible transport via symport (periplasm) | 2-Oxoglutarate [periplasm] + H+ [periplasm] ⇌ 2-Oxoglutarate [cytosol] + H+ [cytosol] | several | - | WP_030896756.1 | -
D-alanyl-D-alanine (DalaDala) transport via ABC system (periplasm) | ATP [cytosol] + H2O [cytosol] + D-Alanyl-D-alanine [periplasm] → ADP [cytosol] + D-Alanyl-D-alanine [cytosol] + H+ [cytosol] + Phosphate [cytosol] | several | - | (WP_030826593.1 and WP_030830893.1 and WP_030833352.1 and WP_030896367.1 and WP_078905869.1) or (WP_030830893.1 and WP_030831405.1 and WP_030833352.1 and WP_030896367.1 and WP_078905869.1) or (WP_030831412.1 and WP_030833363.1 and WP_030897127.1 and WP_030901796.1 and WP_078658731.1) | -
L-asparagine reversible transport via proton symport (periplasm) | L-Asparagine [periplasm] + H+ [periplasm] ⇌ L-Asparagine [cytosol] + H+ [cytosol] | several | - | WP_030897375.1 | -
Arsenite efflux via ATP hydrolysis (periplasm) | Arsenite [cytosol] + ATP [cytosol] + H2O [cytosol] → ADP [cytosol] + H+ [cytosol] + Phosphate [cytosol] + Arsenite [periplasm] | several | 3.6.3.16 | WP_078906137.1 | -
Arsenate reversible transport via symport (periplasm) | H+ [periplasm] + Arsenate [periplasm] ⇌ Arsenate [cytosol] + H+ [cytosol] | several | - | WP_030823153.1 | -
Butyrate transport via proton symport, reversible (periplasm) | Butyrate (n-C4:0) [periplasm] + H+ [periplasm] ⇌ Butyrate (n-C4:0) [cytosol] + H+ [cytosol] | several | - | WP_030830374.1 | -
Butyrate transport via sodium symport (periplasm) | Butyrate (n-C4:0) [periplasm] + Sodium [periplasm] → Butyrate (n-C4:0) [cytosol] + Sodium [cytosol] | several | - | WP_030830374.1 | -
Benzaldehyde transport in via proton symport (periplasm) | H+ [periplasm] + Benzaldehyde [periplasm] → H+ [cytosol] + Benzaldehyde [cytosol] | several | - | - | -
Benzoate transport in via proton symport (periplasm) | H+ [periplasm] + Benzoate [periplasm] → H+ [cytosol] + Benzoate [cytosol] | several | - | WP_030899381.1 | -
Calcium transport via ABC system (periplasm) | ATP [cytosol] + H2O [cytosol] + Calcium [periplasm] → ADP [cytosol] + Calcium [cytosol] + H+ [cytosol] + Phosphate [cytosol] | several | 3.6.3.8 | WP_030831460.1 or WP_030902048.1 | -
L-Cysteinylglycine (Cys-Gly) transport via ABC system (periplasm) | ATP [cytosol] + H2O [cytosol] + Cys-Gly [periplasm] → ADP [cytosol] + Cys-Gly [cytosol] + H+ [cytosol] + Phosphate [cytosol] | several | - | (WP_030826593.1 and WP_030830893.1 and WP_030833352.1 and WP_030896367.1 and WP_078905869.1) or (WP_030830893.1 and WP_030831405.1 and WP_030833352.1 and WP_030896367.1 and WP_078905869.1) | -
CITt kt | Citrate [periplasm] + H+ [periplasm] → Citrate [cytosol] + H+ [cytosol] | several | - | WP_030901946.1 | -
CO2 transporter via diffusion (periplasm) | CO2 [periplasm] ⇌ CO2 [cytosol] | several | - | none (spontaneous) | -
L-carnitine outward transport (H+ antiport) | L-Carnitine [periplasm] + H+ [periplasm] ⇌ L-Carnitine [cytosol] + H+ [cytosol] | several | - | WP_045937338.1 | -
Cyanate transport via proton symport (periplasm) | Cyanate [periplasm] + H+ [periplasm] → Cyanate [cytosol] + H+ [cytosol] | several | - | WP_030829504.1 | -
Cytidine transport in via proton symport (periplasm) | Cytidine [periplasm] + H+ [periplasm] ⇌ Cytidine [cytosol] + H+ [cytosol] | several | - | - | -
D-alanine transport in via proton symport (periplasm) | D-Alanine [periplasm] + H+ [periplasm] → D-Alanine [cytosol] + H+ [cytosol] | several | - | - | -
Ethanesulfonate transport via ABC system (periplasm) | ATP [cytosol] + H2O [cytosol] + Ethanesulfonate [periplasm] → ADP [cytosol] + Ethanesulfonate [cytosol] + H+ [cytosol] + Phosphate [cytosol] | several | - | WP_030897190.1 and WP_030900899.1 and WP_045937019.1 | -
Ethanol reversible transport via diffusion (periplasm) | Ethanol [periplasm] ⇌ Ethanol [cytosol] | several | - | none (spontaneous) | -
Iron (II) transport via ABC system (GTP) (periplasm) | GTP [cytosol] + H2O [cytosol] + Fe2+ [periplasm] → Fe2+ [cytosol] + GDP [cytosol] + H+ [cytosol] + Phosphate [cytosol] | several | - | WP_030819241.1 | -
Iron (III) transport via ABC system (GTP) (periplasm) | GTP [cytosol] + H2O [cytosol] + Fe3+ [periplasm] → Fe3+ [cytosol] + GDP [cytosol] + H+ [cytosol] + Phosphate [cytosol] | several | - | WP_030819241.1 | -
Enterochelin transport2 via ABC system periplasm | ATP [cytosol] + Enterochelin [cytosol] + H2O [cytosol] → ADP [cytosol] + H+ [cytosol] + Phosphate [cytosol] + Enterochelin [periplasm] | several | - | WP_030894561.1 | -
Enterochelin transport (secretion) | Enterochelin [cytosol] + H+ [periplasm] → H+ [cytosol] + Enterochelin [periplasm] | several | - | WP_030819407.1 or WP_030895717.1 | -
Sn-glycerol-3-phosphoethanolamine transport via ABC system (periplasm) | ATP [cytosol] + H2O [cytosol] + Sn-Glycero-3-phosphoethanolamine [periplasm] → ADP [cytosol] + Sn-Glycero-3-phosphoethanolamine [cytosol] + H+ [cytosol] + Phosphate [cytosol] | several | - | - | -
D-galactose transport in via proton symport (periplasm) | D-Galactose [periplasm] + H+ [periplasm] → D-Galactose [cytosol] + H+ [cytosol] | several | - | WP_051785187.1 | -
D-galacturonate transport via proton symport, reversible (periplasm) | D-Galacturonate [periplasm] + H+ [periplasm] ⇌ D-Galacturonate [cytosol] + H+ [cytosol] | several | - | WP_030828122.1 | -
D-gluconate transport via proton symport, reversible (periplasm) | D-Gluconate [periplasm] + H+ [periplasm] ⇌ D-Gluconate [cytosol] + H+ [cytosol] | several | - | WP_030896903.1 | -
D-glucose transport in via proton symport (periplasm) | D-Glucose [periplasm] + H+ [periplasm] → D-Glucose [cytosol] + H+ [cytosol] | several | - | WP_030823703.1 or WP_051785187.1 | -
D-glucuronate transport via proton symport, reversible (periplasm) | D-Glucuronate [periplasm] + H+ [periplasm] ⇌ D-Glucuronate [cytosol] + H+ [cytosol] | several | - | WP_030828122.1 | -
Glycerol-3-phosphate : phosphate antiporter (periplasm) | Phosphate [cytosol] + Glycerol 3-phosphate [periplasm] → Glycerol 3-phosphate [cytosol] + Phosphate [periplasm] | several | - | - | -
Glycerol transport via channel (periplasm) | Glycerol [cytosol] ⇌ Glycerol [periplasm] | several | - | WP_030825091.1 (can also be spontaneous) | -
Guanosine transport in via proton symport (periplasm) | Guanosine [periplasm] + H+ [periplasm] → Guanosine [cytosol] + H+ [cytosol] | several | - | - | -
H2O transport via diffusion (periplasm) | H2O [periplasm] ⇌ H2O [cytosol] | several | - | WP_030821110.1 (can also be spontaneous) | -
Hydrogen transport diffusion (periplasm) | H2 [periplasm] ⇌ H2 [cytosol] | several | - | none (spontaneous) | -
Hexanoate transport via proton symport, reversible (periplasm) | H+ [periplasm] + Hexanoate (n-C6:0) [periplasm] ⇌ H+ [cytosol] + Hexanoate (n-C6:0) [cytosol] | several | - | - | -
L-histidine transport via ABC system (periplasm) | ATP [cytosol] + H2O [cytosol] + L-Histidine [periplasm] → ADP [cytosol] + H+ [cytosol] + L-Histidine [cytosol] + Phosphate [cytosol] | several | 3.6.3.21 | WP_030817689.1 and WP_030829402.1 | -
ICITt kt | H+ [periplasm] + Isocitrate [periplasm] ⇌ H+ [cytosol] + Isocitrate [cytosol] | several | - | WP_030901946.1 | -
Isethionate transport via ABC system (periplasm) | ATP [cytosol] + H2O [cytosol] + Isethionic acid [periplasm] → ADP [cytosol] + H+ [cytosol] + Isethionic acid [cytosol] + Phosphate [cytosol] | several | - | WP_030897190.1 and WP_030900899.1 and WP_045937019.1 | -
Lactose transport via proton aniport (periplasm) | Lactose [cytosol] + H+ [periplasm] → H+ [cytosol] + Lactose [periplasm] | several | - | WP_078905821.1 | -
Methanol reversible transport via diffusion (periplasm) | Methanol [periplasm] ⇌ Methanol [cytosol] | several | - | none (spontaneous) | -
Methanesulfonate transport via ABC system (periplasm) | ATP [cytosol] + H2O [cytosol] + Methanesulfonate [periplasm] → ADP [cytosol] + H+ [cytosol] + Methanesulfonate [cytosol] + Phosphate [cytosol] | several | - | WP_030897190.1 and WP_030900899.1 and WP_045937019.1 | -
Oxalate:Formate antiporter (periplasm) | Formate [cytosol] + Oxalate [periplasm] ⇌ Oxalate [cytosol] + Formate [periplasm] | several | - | - | -
Phosphatidate transport via ABC system (n-C12:0, periplasm) | ATP [cytosol] + H2O [cytosol] + 1,2-didodecanoyl-sn-glycerol 3-phosphate [cytosol] → ADP [cytosol] + H+ [cytosol] + Phosphate [cytosol] + 1,2-didodecanoyl-sn-glycerol 3-phosphate [periplasm] | several | - | WP_030819397.1 or WP_045936958.1 | -
Phosphatidate transport via ABC system (n-C14:0, periplasm) | ATP [cytosol] + H2O [cytosol] + 1,2-ditetradecanoyl-sn-glycerol 3-phosphate [cytosol] → ADP [cytosol] + H+ [cytosol] + Phosphate [cytosol] + 1,2-ditetradecanoyl-sn-glycerol 3-phosphate [periplasm] | several | - | WP_030819397.1 or WP_045936958.1 | -
Phosphatidate transport via ABC system (n-C14:1, periplasm) | ATP [cytosol] + H2O [cytosol] + 1,2-ditetradec-7-enoyl-sn-glycerol 3-phosphate [cytosol] → ADP [cytosol] + H+ [cytosol] + Phosphate [cytosol] + 1,2-ditetradec-7-enoyl-sn-glycerol 3-phosphate [periplasm] | several | - | WP_030819397.1 or WP_045936958.1 | -
Phosphatidate transport via ABC system (n-C16:1, periplasm) | ATP [cytosol] + H2O [cytosol] + 1,2-dihexadec-9-enoyl-sn-glycerol 3-phosphate [cytosol] → ADP [cytosol] + H+ [cytosol] + Phosphate [cytosol] + 1,2-dihexadec-9-enoyl-sn-glycerol 3-phosphate [periplasm] | several | - | WP_030819397.1 or WP_045936958.1 | -
Phosphatidate transport via ABC system (n-C18:0, periplasm) | ATP [cytosol] + H2O [cytosol] + 1,2-dioctadecanoyl-sn-glycerol 3-phosphate [cytosol] → ADP [cytosol] + H+ [cytosol] + Phosphate [cytosol] + 1,2-dioctadecanoyl-sn-glycerol 3-phosphate [periplasm] | several | - | WP_030819397.1 or WP_045936958.1 | -
Phosphatidate transport via ABC system (n-C18:1, periplasm) | ATP [cytosol] + H2O [cytosol] + 1,2-dioctadec-11-enoyl-sn-glycerol 3-phosphate [cytosol] → ADP [cytosol] + H+ [cytosol] + Phosphate [cytosol] + 1,2-dioctadec-11-enoyl-sn-glycerol 3-phosphate [periplasm] | several | - | WP_030819397.1 or WP_045936958.1 | -
Phenylacetic acid transport via sodium symport MSF | Sodium [periplasm] + Phenylacetic acid [periplasm] ⇌ Sodium [cytosol] + Phenylacetic acid [cytosol] | several | - | - | -
Phosphatidylethanolamine transport via ABC system (n-C12:0, periplasm) | ATP [cytosol] + H2O [cytosol] + Phosphatidylethanolamine (didodecanoyl, n-C12:0) [cytosol] → ADP [cytosol] + H+ [cytosol] + Phosphate [cytosol] + Phosphatidylethanolamine (didodecanoyl, n-C12:0) [periplasm] | several | - | WP_030819397.1 or WP_030820055.1 or WP_045936958.1 | -
Phosphatidylethanolamine transport via ABC system (n-C14:0, periplasm) | ATP [cytosol] + H2O [cytosol] + Phosphatidylethanolamine (ditetradecanoyl, n-C14:0) [cytosol] → ADP [cytosol] + H+ [cytosol] + Phosphate [cytosol] + Phosphatidylethanolamine (ditetradecanoyl, n-C14:0) [periplasm] | several | - | WP_030819397.1 or WP_045936958.1 | -
Phosphatidylethanolamine transport via ABC system (n-C14:1, periplasm) | ATP [cytosol] + H2O [cytosol] + Phosphatidylethanolamine (ditetradec-7-enoyl, n-C14:1) [cytosol] → ADP [cytosol] + H+ [cytosol] + Phosphate [cytosol] + Phosphatidylethanolamine (ditetradec-7-enoyl, n-C14:1) [periplasm] | several | - | WP_030819397.1 or WP_045936958.1 | -
Phosphatidylethanolamine transport via ABC system (n-C16:0, periplasm) | ATP [cytosol] + H2O [cytosol] + Phosphatidylethanolamine (dihexadecanoyl, n-C16:0) [cytosol] → ADP [cytosol] + H+ [cytosol] + Phosphate [cytosol] + Phosphatidylethanolamine (dihexadecanoyl, n-C16:0) [periplasm] | several | - | WP_030819397.1 or WP_030820055.1 or WP_045936958.1 | -
Phosphatidylethanolamine transport via ABC system (n-C16:1, periplasm) | ATP [cytosol] + H2O [cytosol] + Phosphatidylethanolamine (dihexadec-9enoyl, n-C16:1) [cytosol] → ADP [cytosol] + H+ [cytosol] + Phosphate [cytosol] + Phosphatidylethanolamine (dihexadec-9enoyl, n-C16:1) [periplasm] | several | - | WP_030819397.1 or WP_030820055.1 or WP_045936958.1 | -
Phosphatidylethanolamine transport via ABC system (n-C18:0, periplasm) | ATP [cytosol] + H2O [cytosol] + Phosphatidylethanolamine (dioctadecanoyl, n-C18:0) [cytosol] → ADP [cytosol] + H+ [cytosol] + Phosphate [cytosol] + Phosphatidylethanolamine (dioctadecanoyl, n-C18:0) [periplasm] | several | - | WP_030819397.1 or WP_030820055.1 or WP_045936958.1 | -
Phosphatidylethanolamine transport via ABC system (n-C18:1, periplasm) | ATP [cytosol] + H2O [cytosol] + Phosphatidylethanolamine (dioctadec-11-enoyl, n-C18:1) [cytosol] → ADP [cytosol] + H+ [cytosol] + Phosphate [cytosol] + Phosphatidylethanolamine (dioctadec-11-enoyl, n-C18:1) [periplasm] | several | - | WP_030819397.1 or WP_030820055.1 or WP_045936958.1 | -
Phosphatidylglycerol transport via ABC system (n-C12:0, periplasm) | ATP [cytosol] + H2O [cytosol] + Phosphatidylglycerol (didodecanoyl, n-C12:0) [cytosol] → ADP [cytosol] + H+ [cytosol] + Phosphate [cytosol] + Phosphatidylglycerol (didodecanoyl, n-C12:0) [periplasm] | several | - | WP_030819397.1 or WP_045936958.1 | -
Phosphatidylglycerol transport via ABC system (n-C14:0, periplasm) | ATP [cytosol] + H2O [cytosol] + Phosphatidylglycerol (ditetradecanoyl, n-C14:0) [cytosol] → ADP [cytosol] + H+ [cytosol] + Phosphate [cytosol] + Phosphatidylglycerol (ditetradecanoyl, n-C14:0) [periplasm] | several | - | WP_030819397.1 or WP_045936958.1 | -
Phosphatidylglycerol transport via ABC system (n-C14:1, periplasm) | ATP [cytosol] + H2O [cytosol] + Phosphatidylglycerol (ditetradec-7-enoyl, n-C14:1) [cytosol] → ADP [cytosol] + H+ [cytosol] + Phosphate [cytosol] + Phosphatidylglycerol (ditetradec-7-enoyl, n-C14:1) [periplasm] | several | - | WP_030819397.1 or WP_045936958.1 | -
Phosphatidylglycerol transport via ABC system (n-C16:0, periplasm) | ATP [cytosol] + H2O [cytosol] + Phosphatidylglycerol (dihexadecanoyl, n-C16:0) [cytosol] → ADP [cytosol] + H+ [cytosol] + Phosphate [cytosol] + Phosphatidylglycerol (dihexadecanoyl, n-C16:0) [periplasm] | several | - | WP_030819397.1 or WP_045936958.1 | -
Phosphatidylglycerol transport via ABC system (n-C16:1, periplasm) | ATP [cytosol] + H2O [cytosol] + Phosphatidylglycerol (dihexadec-9-enoyl, n-C16:1) [cytosol] → ADP [cytosol] + H+ [cytosol] + Phosphate [cytosol] + Phosphatidylglycerol (dihexadec-9-enoyl, n-C16:1) [periplasm] | several | - | WP_030819397.1 or WP_045936958.1 | -
Phosphatidylglycerol transport via ABC system (n-C18:0, periplasm) | ATP [cytosol] + H2O [cytosol] + Phosphatidylglycerol (dioctadecanoyl, n-C18:0) [cytosol] → ADP [cytosol] + H+ [cytosol] + Phosphate [cytosol] + Phosphatidylglycerol (dioctadecanoyl, n-C18:0) [periplasm] | several | - | WP_030819397.1 or WP_045936958.1 | -
Phosphatidylglycerol transport via ABC system (n-C18:1, periplasm) | ATP [cytosol] + H2O [cytosol] + Phosphatidylglycerol (dioctadec-11-enoyl, n-C18:1) [cytosol] → ADP [cytosol] + H+ [cytosol] + Phosphate [cytosol] + Phosphatidylglycerol (dioctadec-11-enoyl, n-C18:1) [periplasm] | several | - | WP_030819397.1 or WP_045936958.1 | -
Phosphatidylglycerophosphate transport via ABC system (n-C12:0, periplasm) | ATP [cytosol] + H2O [cytosol] + Phosphatidylglycerophosphate (didodecanoyl, n-C12:0) [cytosol] → ADP [cytosol] + H+ [cytosol] + Phosphate [cytosol] + Phosphatidylglycerophosphate (didodecanoyl, n-C12:0) [periplasm] | several | - | WP_030819397.1 or WP_030820055.1 or WP_045936958.1 | -
Phosphatidylglycerophosphate transport via ABC system (n-C14:0, periplasm) | ATP [cytosol] + H2O [cytosol] + Phosphatidylglycerophosphate (ditetradecanoyl, n-C14:0) [cytosol] → ADP [cytosol] + H+ [cytosol] + Phosphate [cytosol] + Phosphatidylglycerophosphate (ditetradecanoyl, n-C14:0) [periplasm] | several | - | WP_030819397.1 or WP_045936958.1 | -
Phosphatidylglycerophosphate transport via ABC system (n-C14:1, periplasm) | ATP [cytosol] + H2O [cytosol] + Phosphatidylglycerophosphate (ditetradec-7-enoyl, n-C14:1) [cytosol] → ADP [cytosol] + H+ [cytosol] + Phosphate [cytosol] + Phosphatidylglycerophosphate (ditetradec-7-enoyl, n-C14:1) [periplasm] | several | - | WP_030819397.1 or WP_045936958.1 | -
Phosphatidylglycerophosphate transport via ABC system (n-C16:0, periplasm) | ATP [cytosol] + H2O [cytosol] + Phosphatidylglycerophosphate (dihexadecanoyl, n-C16:0) [cytosol] → ADP [cytosol] + H+ [cytosol] + Phosphate [cytosol] + Phosphatidylglycerophosphate (dihexadecanoyl, n-C16:0) [periplasm] | several | - | WP_030819397.1 or WP_030820055.1 or WP_045936958.1 | -
Phosphatidylglycerophosphate transport via ABC system (n-C16:1, periplasm) | ATP [cytosol] + H2O [cytosol] + Phosphatidylglycerophosphate (dihexadec-9-enoyl, n-C16:1) [cytosol] → ADP [cytosol] + H+ [cytosol] + Phosphate [cytosol] + Phosphatidylglycerophosphate (dihexadec-9-enoyl, n-C16:1) [periplasm] | several | - | WP_030819397.1 or WP_030820055.1 or WP_045936958.1 | -
Phosphatidylglycerophosphate transport via ABC system (n-C18:0, periplasm) | ATP [cytosol] + H2O [cytosol] + Phosphatidylglycerophosphate (dioctadecanoyl, n-C18:0) [cytosol] → ADP [cytosol] + H+ [cytosol] + Phosphate [cytosol] + Phosphatidylglycerophosphate (dioctadecanoyl, n-C18:0) [periplasm] | several | - | WP_030819397.1 or WP_030820055.1 or WP_045936958.1 | -
Phosphatidylglycerophosphate transport via ABC system (n-C18:1, periplasm) | ATP [cytosol] + H2O [cytosol] + Phosphatidylglycerophosphate (dioctadec-11-enoyl, n-C18:1) [cytosol] → ADP [cytosol] + H+ [cytosol] + Phosphate [cytosol] + Phosphatidylglycerophosphate (dioctadec-11-enoyl, n-C18:1) [periplasm] | several | - | WP_030819397.1 or WP_030820055.1 or WP_045936958.1 | -
Inorganic diphosphatase (one proton translocation) (periplasm) | H2O [cytosol] + Diphosphate [cytosol] → 2 Phosphate [cytosol] + H+ [periplasm] | several | 3.6.1.1 | WP_030817509.1 | -
H+/Propionate symporter (periplasm) | H+ [periplasm] + Propionate (n-C3:0) [periplasm] → H+ [cytosol] + Propionate (n-C3:0) [cytosol] | several | - | WP_030830374.1 | -
Na+/Propionate symporter (periplasm) | Sodium [periplasm] + Propionate (n-C3:0) [periplasm] → Sodium [cytosol] + Propionate (n-C3:0) [cytosol] | several | - | WP_030830374.1 | -
L-Prolinylglycine (Pro-Gly) transport via ABC system (periplasm) | ATP [cytosol] + H2O [cytosol] + L-Prolinylglycine [periplasm] → ADP [cytosol] + H+ [cytosol] + Phosphate [cytosol] + L-Prolinylglycine [cytosol] | several | - | (WP_030826593.1 and WP_030830893.1 and WP_030833352.1 and WP_030896367.1 and WP_078905869.1) or (WP_030830893.1 and WP_030831405.1 and WP_030833352.1 and WP_030896367.1 and WP_078905869.1) | -
L-proline reversible transport via proton symport (periplasm) | H+ [periplasm] + L-Proline [periplasm] ⇌ H+ [cytosol] + L-Proline [cytosol] | several | - | WP_045937338.1 | -
Putrescine transport via ABC system (periplasm) | ATP [cytosol] + H2O [cytosol] + Putrescine [periplasm] → ADP [cytosol] + H+ [cytosol] + Phosphate [cytosol] + Putrescine [cytosol] | several | 3.6.3.31 | (WP_030823852.1 and WP_030823855.1 and WP_030899531.1 and WP_037849799.1) or (WP_030823855.1 and WP_030899531.1 and WP_037849799.1 and WP_037849800.1) or (WP_030899531.1 and WP_037849799.1 and WP_037849800.1 and WP_078906016.1) | -
Putrescine transport in via proton symport | H+ [periplasm] + Putrescine [periplasm] → H+ [cytosol] + Putrescine [cytosol] | several | - | WP_030895989.1 | -
Pyruvate reversible transport via proton symport (periplasm) | H+ [periplasm] + Pyruvate [periplasm] ⇌ H+ [cytosol] + Pyruvate [cytosol] | several | - | WP_030830374.1 | -
Pyruvate transport via sodium symport | Sodium [periplasm] + Pyruvate [periplasm] → Sodium [cytosol] + Pyruvate [cytosol] | several | - | WP_030830374.1 | -
D-ribose transport via ABC system (periplasm) | ATP [cytosol] + H2O [cytosol] + D-Ribose [periplasm] → ADP [cytosol] + H+ [cytosol] + Phosphate [cytosol] + D-Ribose [cytosol] | several | 3.6.3.17 | WP_078905860.1 | -
Salmochelin S4 transport via ABC system periplasm | ATP [cytosol] + H2O [cytosol] + Salmochelin-S4 [cytosol] → ADP [cytosol] + H+ [cytosol] + Phosphate [cytosol] + Salmochelin-S4 [periplasm] | several | - | WP_030894561.1 | -
Salicin transport via PEPPyr  periplasm | Phosphoenolpyruvate [cytosol] + Salicin [periplasm] → Pyruvate [cytosol] + Salicin 6-phosphate [cytosol] | several | - | - | -
Shikimate transport in via proton symport (periplasm) | H+ [periplasm] + Shikimate [periplasm] → H+ [cytosol] + Shikimate [cytosol] | several | - | WP_030902311.1 | -
D Tartrate facilitated transport periplasm | D-tartrate [periplasm] ⇌ D-tartrate [cytosol] | several | - | - | -
Taurine transport via ABC system (periplasm) | ATP [cytosol] + H2O [cytosol] + Taurine [periplasm] → ADP [cytosol] + H+ [cytosol] + Phosphate [cytosol] + Taurine [cytosol] | several | 3.6.3.36 | WP_030897190.1 and WP_030900899.1 and WP_045937019.1 | -
Thymidine transport in via proton symport (periplasm) | H+ [periplasm] + Thymidine [periplasm] ⇌ H+ [cytosol] + Thymidine [cytosol] | several | - | - | -
L-threonine efflux transport via proton antiport (periplasm) | L-Threonine [cytosol] + H+ [periplasm] → H+ [cytosol] + L-Threonine [periplasm] | several | - | WP_030823127.1 or WP_030902043.1 | -
UHBZ1t LPAREN pp RPAREN | H+ [periplasm] + 4-Hydroxybenzoate [periplasm] ⇌ 4-Hydroxybenzoate [cytosol] + H+ [cytosol] | several | - | WP_030899381.1 | -
Uracil transport in via proton symport (periplasm) | H+ [periplasm] + Uracil [periplasm] → H+ [cytosol] + Uracil [cytosol] | several | - | WP_030830403.1 | -
Urea transport via facilitate diffusion (periplasm) | Urea [periplasm] ⇌ Urea [cytosol] | several | - | WP_030825091.1 | -
4-aminobutyrate transport in via proton symport (periplasm) | 4-Aminobutanoate [periplasm] + H+ [periplasm] → 4-Aminobutanoate [cytosol] + H+ [cytosol] | several | - | WP_030819144.1 | -
4-aminobutyrate/glutamate antiport (periplasm) | 4-Aminobutanoate [cytosol] + L-Glutamate [periplasm] ⇌ L-Glutamate [cytosol] + 4-Aminobutanoate [periplasm] | several | - | - | -
L-arabinose transport via proton symport (periplasm) | L-Arabinose [periplasm] + H+ [periplasm] ⇌ L-Arabinose [cytosol] + H+ [cytosol] | several | - | WP_030896318.1 | -
L-arabinose transport via proton antiport (periplasm) | L-Arabinose [cytosol] + H+ [periplasm] → H+ [cytosol] + L-Arabinose [periplasm] | several | - | WP_078905821.1 | -
L-arginine transport via ABC system (periplasm) | ATP [cytosol] + H2O [cytosol] + L-Arginine [periplasm] → ADP [cytosol] + L-Arginine [cytosol] + H+ [cytosol] + Phosphate [cytosol] | several | 3.6.3.21 | WP_030817689.1 and WP_030829402.1 | -
Arginine/agmatine antiport (periplasm) | Agmatine [cytosol] + L-Arginine [periplasm] ⇌ L-Arginine [cytosol] + Agmatine [periplasm] | several | - | WP_030899923.1 | -
L-arginine transport out via proton antiport (cytoplasm to periplasm) | L-Arginine [cytosol] + H+ [periplasm] → H+ [cytosol] + L-Arginine [periplasm] | several | - | WP_030828283.1 | -
D-carnitine outward transport (H+ antiport) | D-Carnitine [periplasm] + H+ [periplasm] ⇌ D-Carnitine [cytosol] + H+ [cytosol] | several | - | WP_045937338.1 | -
L-carnitine/D-carnitine antiporter (periplasm) | D-Carnitine [cytosol] + L-Carnitine [periplasm] → L-Carnitine [cytosol] + D-Carnitine [periplasm] | several | - | - | -
L-cysteine uptake via ABC system (periplasm) | ATP [cytosol] + H2O [cytosol] + L-Cysteine [periplasm] → ADP [cytosol] + L-Cysteine [cytosol] + H+ [cytosol] + Phosphate [cytosol] | several | 3.6.3.21 | WP_030817691.1 and WP_030829399.1 and WP_030895897.1 | -
L-cysteine export via facilitated transport | L-Cysteine [cytosol] → L-Cysteine [periplasm] | several | - | WP_030894566.1 or WP_030899448.1 | -
D-arabinose transport via proton symport (periplasm) | H+ [periplasm] + D Arabinose [periplasm] → H+ [cytosol] + D Arabinose [cytosol] | several | - | WP_030896318.1 | -
D-arabinose transport via proton antiport (periplasm) | H+ [periplasm] + D Arabinose [cytosol] → H+ [cytosol] + D Arabinose [periplasm] | several | - | JOF58_RS18980 or WP_078905821.1 | -
Glutathione export via ABC system (cytoplasm to periplasm) | ATP [cytosol] + Reduced glutathione [cytosol] + H2O [cytosol] → ADP [cytosol] + H+ [cytosol] + Phosphate [cytosol] + Reduced glutathione [periplasm] | several | - | WP_030900893.1 | -
Reduced glutathione via ABC system (periplasm) | ATP [cytosol] + H2O [cytosol] + Reduced glutathione [periplasm] → ADP [cytosol] + Reduced glutathione [cytosol] + H+ [cytosol] + Phosphate [cytosol] | several | - | (JOF58_RS25820 and WP_030826593.1 and WP_030831029.1 and WP_078905829.1) or (JOF58_RS25820 and WP_030830858.1 and WP_030831029.1 and WP_078905829.1) | -
L-lysine transport via ABC system (periplasm) | ATP [cytosol] + H2O [cytosol] + L-Lysine [periplasm] → ADP [cytosol] + H+ [cytosol] + L-Lysine [cytosol] + Phosphate [cytosol] | several | 3.6.3.21 | WP_030817689.1 and WP_030829402.1 | -
L-lysine transport out via proton antiport (cytoplasm to periplasm) | L-Lysine [cytosol] + H+ [periplasm] → H+ [cytosol] + L-Lysine [periplasm] | several | - | WP_030828283.1 | -
Melibiose transport in via symport (periplasm) | H+ [periplasm] + Melibiose [periplasm] → H+ [cytosol] + Melibiose [cytosol] | several | - | - | -
Melibiose transport in via antiport (periplasm) | Melibiose [cytosol] + H+ [periplasm] → H+ [cytosol] + Melibiose [periplasm] | several | - | WP_078905821.1 | -
Spermidine transport via ABC system (periplasm) | ATP [cytosol] + H2O [cytosol] + Spermidine [periplasm] → ADP [cytosol] + H+ [cytosol] + Phosphate [cytosol] + Spermidine [cytosol] | several | 3.6.3.31 | (WP_030823852.1 and WP_030823855.1 and WP_030899531.1 and WP_037849799.1) or (WP_030823855.1 and WP_030899531.1 and WP_037849799.1 and WP_037849800.1) | -
Spermidine transport out via proton antiport (periplasm) | Spermidine [cytosol] + H+ [periplasm] → H+ [cytosol] + Spermidine [periplasm] | several | - | WP_030831355.1 | -